A KEGG organism pathway
Organism: Methanocella arvoryzae (Prokaryotes > Archaea > Methanobacteriota > Methanocella)
Genes are placed on KEGG's reference pathway by orthology. The organism may not use every step.

Reaction sequence 1:
Step 1: L-Glutamate => N-Acetyl-L-glutamate. Acetyl-CoA + L-Glutamate <=> CoA + N-Acetyl-L-glutamate (R00259, EC 2.3.1.1). Catalysed by glutamate N-acetyltransferase / amino-acid N-acetyltransferase: argJ (LRC66).
Step 2: N-Acetyl-L-glutamate => N-Acetyl-L-glutamate 5-phosphate. ATP + N-Acetyl-L-glutamate <=> ADP + N-Acetyl-L-glutamate 5-phosphate (R02649, EC 2.7.2.8). Catalysed by acetylglutamate kinase: argB (RRC322).
Step 3: N-Acetyl-L-glutamate 5-phosphate => N-Acetyl-L-glutamate 5-semialdehyde. N-Acetyl-L-glutamate 5-semialdehyde + Orthophosphate + NADP+ <=> N-Acetyl-L-glutamate 5-phosphate + NADPH + H+ (R03443, EC 1.2.1.38). Catalysed by N-acetyl-gamma-glutamyl-phosphate reductase: argC (LRC63), argC (RCIX1777).
Step 4: N-Acetyl-L-glutamate 5-semialdehyde => N-Acetylornithine. N-Acetylornithine + 2-Oxoglutarate <=> N-Acetyl-L-glutamate 5-semialdehyde + L-Glutamate (R02283, EC 2.6.1.11). Catalysed by acetylornithine/N-succinyldiaminopimelate aminotransferase: argD (RCIX1575).
Step 5: N-Acetylornithine => L-Ornithine. N-Acetylornithine + H2O <=> Acetate + L-Ornithine (R00669, EC 3.5.1.16). Catalysed by acetylornithine deacetylase: argE (RCIX906). Alternatively: N-Acetylornithine + L-Glutamate <=> L-Ornithine + N-Acetyl-L-glutamate (R02282, EC 2.3.1.35). Catalysed by glutamate N-acetyltransferase / amino-acid N-acetyltransferase: argJ.

Reaction sequence 2:
Step 1: Carbamoyl phosphate + L-Ornithine => L-Citrulline. Carbamoyl phosphate + L-Ornithine <=> Orthophosphate + L-Citrulline (R01398, EC 2.1.3.3). Catalysed by ornithine carbamoyltransferase: argF (RCIX2167).
Step 2: L-Citrulline + L-Aspartate => N-(L-Arginino)succinate. ATP + L-Citrulline + L-Aspartate <=> AMP + Diphosphate + N-(L-Arginino)succinate (R01954, EC 6.3.4.5). Catalysed by argininosuccinate synthase: argG (RCIX1377).
Step 3: N-(L-Arginino)succinate => L-Arginine + Fumarate. N-(L-Arginino)succinate <=> Fumarate + L-Arginine (R01086, EC 4.3.2.1). Catalysed by argininosuccinate lyase: argH (RCIX271).

Further reactions:
* N-Acetyl-L-citrulline => L-Citrulline. N-Acetyl-L-citrulline + H2O <=> Acetate + L-Citrulline (R09107, EC 3.5.1.16). Catalysed by acetylornithine deacetylase: argE.
* Ammonia => L-Glutamine. ATP + L-Glutamate + Ammonia <=> ADP + Orthophosphate + L-Glutamine (R00253, EC 6.3.1.2). Catalysed by glutamine synthetase: glnA-2 (RCIX942), glnA-1 (RCIX649).
* L-Arginine => L-Ornithine + Urea. L-Arginine + H2O <=> L-Ornithine + Urea (R00551, EC 3.5.3.1). Catalysed by arginase: argI-1 (LRC523), argI-2 (RCIX2268).
* L-Glutamate <=> Ammonia. L-Glutamate + NAD+ + H2O <=> 2-Oxoglutarate + Ammonia + NADH + H+ (R00243, EC 1.4.1.2). Catalysed by glutamate dehydrogenase: gdh-2 (LRC422), gdh-1 (LRC421).
* L-Glutamine => Ammonia. L-Glutamine + H2O <=> L-Glutamate + Ammonia (R00256, EC 3.5.1.2). Catalysed by phosphoribosylformylglycinamidine synthase subunit PurQ / glutaminase: purQ (LRC114).
* 2-Oxoglutarate => L-Glutamate. L-Aspartate + 2-Oxoglutarate <=> Oxaloacetate + L-Glutamate (R00355, EC 2.6.1.1). Catalysed by aspartate aminotransferase: aat-1 (LRC221), aat-5 (RRC58).

Name of this pathway: Arginine biosynthesis - Methanocella arvoryzae
KEGG pathway rci00220
Class: Metabolism > Amino acid metabolism

Modules complete in this genome:
* Ornithine biosynthesis, glutamate => ornithine (M00028)
* Arginine biosynthesis, ornithine => arginine (M00844)
